Organism: Flavobacterium pallidum. Proteins placed by automatic annotation (unreviewed entries).

Sub-pathway: L-homoserine from L-aspartate
Step 1 of 3: aspartate kinase (EC 2.7.2.4). Genes: HYN49_02755 (A0A2S1SET0)
  L-aspartate + ATP = 4-phospho-L-aspartate + ADP [RHEA:23776]
Step 1 of 3: aspartate kinase (EC 2.7.2.4); homoserine dehydrogenase (EC 1.1.1.3). Genes: HYN49_09290 (A0A2S1SI61)
  L-aspartate + ATP = 4-phospho-L-aspartate + ADP [RHEA:23776]
  L-homoserine + NAD(+) = L-aspartate 4-semialdehyde + NADH + H(+) [RHEA:15757]
  L-homoserine + NADP(+) = L-aspartate 4-semialdehyde + NADPH + H(+) [RHEA:15761]
Step 2 of 3: aspartate-semialdehyde dehydrogenase (EC 1.2.1.11). Genes: asd (HYN49_04150, A0A2S1SFH7)
  L-aspartate 4-semialdehyde + phosphate + NADP(+) = 4-phospho-L-aspartate + NADPH + H(+) [RHEA:24284]

Sub-pathway: L-methionine from L-homocysteine (MetH route)
Step 1 of 1: methionine synthase (EC 2.1.1.13). Genes: HYN49_06120 (A0A2S1SGG6)
  (6S)-5-methyl-5,6,7,8-tetrahydrofolate + L-homocysteine = (6S)-5,6,7,8-tetrahydrofolate + L-methionine [RHEA:11172]

Not placed at a step:
Other members. Genes: HYN49_09535 (A0A2S1SI78)

Pathway: L-methionine biosynthesis via de novo pathway (amino-acid biosynthesis) in Flavobacterium pallidum.
